Bacterial chemotaxis - Brevundimonas albigilva
KEGG pathway balb02030
Organism: Brevundimonas albigilva (Prokaryotes > Bacteria > Alphaproteobacteria > Brevundimonas)
Genes are placed on KEGG's reference pathway by orthology. The organism may not use every step.
Class: Cellular Processes > Cell motility

## Interactions and regulation (reference wiring, genes placed by orthology)
M8231_03515 [cheA] activates M8231_03510 [cheY]/M8231_03535 [cheY]/M8231_10810 [cheY] and M8231_03530 [cheB] by phosphorylation.
M8231_03530 [cheB] activates and inhibits M8231_00570 [mcp] group (M8231_00570 [mcp], M8231_00975 [mcp], M8231_01980 [mcp], M8231_03500 [mcp]) by demethylation.
M8231_00570 [mcp] group activates the complex of M8231_03520 [cheW] + M8231_03515 [cheA].
M8231_03510 [cheY]/M8231_03535 [cheY]/M8231_10810 [cheY] acts indirectly on the complex of fliN + fliM + fliG.
The complex of fliN + fliM + fliG acts indirectly on the complex of motA + M8231_07495 [motB].
M8231_03540 [cheD] activates M8231_00570 [mcp] group.
M8231_03525 [cheR]/M8231_10815 [cheR] activates and inhibits M8231_00570 [mcp] group by methylation.
fliN inhibits M8231_03510 [cheY]/M8231_03535 [cheY]/M8231_10810 [cheY] by dephosphorylation.

## Genes
M8231_00570: methyl-accepting chemotaxis protein [K03406]
M8231_00975: methyl-accepting chemotaxis protein [K03406]
M8231_01980: methyl-accepting chemotaxis protein [K03406]
M8231_03500: methyl-accepting chemotaxis protein [K03406]
M8231_03515: chemotaxis protein CheA [K03407; EC 2.7.13.3]
M8231_03520: chemotaxis protein CheW [K03408]
M8231_03510: response regulator [K03413]
M8231_03535: response regulator [K03413]
M8231_10810: response regulator [K03413]
M8231_03530: chemotaxis response regulator protein-glutamate methylesterase [K03412; EC 3.1.1.61, 3.5.1.44]
M8231_03540: chemotaxis protein CheD [K03411; EC 3.5.1.44]
M8231_03525: protein-glutamate O-methyltransferase [K00575; EC 2.1.1.80]
M8231_10815: protein-glutamate O-methyltransferase CheR [K00575; EC 2.1.1.80]
fliG (M8231_10310): flagellar motor switch protein FliG [K02410]
fliM (M8231_03435): flagellar motor switch protein FliM [K02416]
fliN (M8231_05290): flagellar motor switch protein FliN [K02417]
fliN (M8231_10300): flagellar motor switch protein FliN [K02417]
motA (M8231_10560): flagellar motor stator protein MotA [K02556]
M8231_07495: OmpA family protein [K02557]
